Organism: Halobacillus karajensis. Proteins placed by automatic annotation (unreviewed entries).

Sub-pathway: FAD from FMN
Step 1 of 1: FAD synthase (EC 2.7.7.2); riboflavin kinase (EC 2.7.1.26). Genes: ribF (BN983_03701, A0A024P8V7)
  FMN + ATP + H(+) = FAD + diphosphate [RHEA:17237]
  riboflavin + ATP = FMN + ADP + H(+) [RHEA:14357]

Pathway: FAD biosynthesis (cofactor biosynthesis) in Halobacillus karajensis.
